Lipid A biosynthesis in Methylorubrum extorquens AM1

Genome GCF_000022685.1 (Alphaproteobacteria); 9 of 9 orthologous groups present.

- LpxA, Acyl-[acyl carrier protein]--UDP-N-acetylglucosamine O-acyltransferase (COG1043; EC 2.3.1.129): MEXAM1_RS24270 (WP_003603893.1, 268 aa)
- LpxC, UDP-3-O-acyl-N-acetylglucosamine deacetylase (COG0774; EC 3.5.1.108): MEXAM1_RS14885 (WP_004447585.1, 315 aa)
- LpxD, UDP-3-O-[3-hydroxymyristoyl] glucosamine N-acyltransferase (COG1044; EC 2.3.1.191): MEXAM1_RS09765 (WP_003598042.1, 351 aa), MEXAM1_RS20540 (WP_004446354.1, 1360 aa)
- LpxB, Lipid A disaccharide synthetase (COG0763; EC 2.4.1.182): MEXAM1_RS24280 (WP_003603895.1, 386 aa)
- LpxK, Tetraacyldisaccharide-1-P 4'-kinase (Lipid A 4'-kinase) (COG1663; EC 2.7.1.130): MEXAM1_RS14975 (WP_012753203.1, 327 aa)
- KdsA, 3-deoxy-D-manno-octulosonic acid (KDO) 8-phosphate synthase (COG2877; EC 2.5.1.55): MEXAM1_RS14045 (WP_003597470.1, 282 aa)
- KdsB, CMP-2-keto-3-deoxyoctulosonic acid synthetase (COG1212; EC 2.7.7.38): MEXAM1_RS01105 (WP_003600755.1, 247 aa)
- KdtA, 3-deoxy-D-manno-octulosonic-acid transferase (COG1519; EC 2.4.99.12;EC 2.4.99.13): MEXAM1_RS14980 (WP_003606674.1, 434 aa)
- LpxP, Palmitoleoyl-ACP: Kdo2-lipid-IV acyltransferase (COG1560; EC 2.3.1.242): MEXAM1_RS17510 (WP_012753335.1, 324 aa)
